One subsystem of EMBL GEMs Microterricola viridarii ERGS5 02, a genome-scale metabolic model of Microterricola viridarii ERGS5 02: 23 reactions and 10 genes.
The model file names no subsystems; reactions are grouped by the subsystem or pathway that their identifiers have in BiGG, VMH, KEGG or MetaCyc, so a group may be only a fragment of its pathway.

- Co2+ [cytosol] + H+ [periplasm] => H+ [cytosol] + Co2+ [periplasm]. Cobalt (Co+2) transport out via proton antiport (periplasm), encoded by WP_067226688.1.
- Reduced FMN + Methanesulfonate + O2 => Formaldehyde + FMN + H+ + H2O + Sulfite in the cytosol. FMNH2-dependent monooxygenase (methanesulfonate) (EC 1.14.14.5), no gene assigned.
- ATP [cytosol] + H2O [cytosol] + Fe2+ [periplasm] => ADP [cytosol] + Fe2+ [cytosol] + H+ [cytosol] + Phosphate [cytosol]. Iron (II) transport via ABC system (periplasm), encoded by WP_067231490.1.
- Fe2+ [periplasm] + H+ [periplasm] => Fe2+ [cytosol] + H+ [cytosol]. Iron (II) transport in via proton symport (periplasm), encoded by WP_082717087.1.
- ATP [cytosol] + H2O [cytosol] + Fe-enterobactin [periplasm] => ADP [cytosol] + Fe-enterobactin [cytosol] + H+ [cytosol] + Phosphate [cytosol]. Fe-enterobactin transport via ABC system (periplasm) (EC 3.6.3.34), no gene assigned.
- 2 Fe-enterobactin + Reduced FMN => 2 Enterochelin + 2 Fe2+ + FMN + 2 H+ in the cytosol. Fe-enterobactin reduction (Fe(III)-unloading), no gene assigned.
- Enterochelin + UDPglucose => H+ + UDP + Enterobactin monoglycosylated in the cytosol. Glycosyl transferase, no gene assigned.
- UDPglucose + Enterobactin monoglycosylated => H+ + UDP + Salmochelin-S4 in the cytosol. Glycosyl transferase, no gene assigned.
- 4 Fe2+ + 4 H+ + O2 => 4 Fe3+ + 2 H2O in the periplasm. Ferroxidase (EC 1.16.3.1), no gene assigned.
- Potassium [cytosol] + H+ [periplasm] => H+ [cytosol] + Potassium [periplasm]. Potassium transport out via proton antiport (periplasm), encoded by WP_067232639.1 or WP_067232682.1.
- ATP [cytosol] + H2O [cytosol] + Magnesium [periplasm] => ADP [cytosol] + H+ [cytosol] + Magnesium [cytosol] + Phosphate [cytosol]. Magnesium (Mg+2) ABC transporter (ubtake, periplasm) (EC 3.6.3.2), encoded by WP_067226564.1 or WP_067231592.1 or WP_082717018.1.
- Mn2+ [cytosol] + H+ [periplasm] => H+ [cytosol] + Mn2+ [periplasm]. Manganese (Mn+2) transport out via proton antiport (periplasm), encoded by WP_067226688.1.
- Sodium [cytosol] + 2 H+ [periplasm] => 2 H+ [cytosol] + Sodium [periplasm]. Sodium proton antiporter (H:NA is 2) (periplasm), encoded by WP_082716900.1.
- Sodium [cytosol] + H+ [periplasm] => H+ [cytosol] + Sodium [periplasm]. Sodium transport out via proton antiport (cytoplasm to periplasm), encoded by WP_067232639.1 or WP_067232682.1.
- Ammonium [periplasm] <=> Ammonium [cytosol]. Ammonia reversible transport (periplasm), spontaneous (no gene).
- Nickel [cytosol] + H+ [periplasm] => H+ [cytosol] + Nickel [periplasm]. Nickle (Ni+2) transport out via proton antiport (periplasm), encoded by WP_067226688.1.
- O2 [periplasm] <=> O2 [cytosol]. O2 transport via diffusion (periplasm), spontaneous (no gene).
- H+ [periplasm] + Salmochelin-S4 [periplasm] => H+ [cytosol] + Salmochelin-S4 [extracellular space]. Salmochelin S4 transport secretion periplasm, no gene assigned.
- Cadmium [cytosol] + H+ [periplasm] => H+ [cytosol] + Cadmium [periplasm]. Cadmium (Cd+2) transport out via proton antiport (periplasm), encoded by WP_067226688.1.
- Cadmium [periplasm] => Cadmium [cytosol]. Cadmium (+2) transport in via permease (no H+), no gene assigned.
- ATP [cytosol] + H2O [cytosol] + Zinc [cytosol] => ADP [cytosol] + H+ [cytosol] + Phosphate [cytosol] + Zinc [periplasm]. Zinc (Zn+2) ABC transporter, efflux (periplasm) (EC 3.6.3.5), encoded by WP_067231877.1.
- Zinc [periplasm] => Zinc [cytosol]. Zinc transport in via permease (no H+), no gene assigned.
- Zinc [cytosol] + H+ [periplasm] => H+ [cytosol] + Zinc [periplasm]. Zinc (Zn+2) transport out via proton antiport (periplasm), encoded by WP_067226688.1.

Subsystem: Inorganic Ion Transport and Metabolism